Klebsiella_quasipneumoniae_IIIF3SW_P1 (RamanLab/Metabolic-Modelling-of-the-ISS-Microbiome): genome-scale metabolic model of Klebsiella quasipneumoniae
File Klebsiella quasipneumoniae IIIF3SW-P1.xml in the GitHub repository RamanLab/Metabolic-Modelling-of-the-ISS-Microbiome.

The model has 421 reactions, 431 metabolites and 0 genes. Metabolites by compartment: cytosol 359, extracellular space 72.
The model file names no subsystems; reactions are grouped by the subsystem or pathway that their identifiers have in BiGG, VMH, KEGG or MetaCyc, so a group may be only a fragment of its pathway.

Subsystems (reactions, genes):
- Reactions with no subsystem: 90, 0
- Exchange and demand reactions: 76, 0
- Transport: 34, 0
- Porphyrin and chlorophyll metabolism: 25, 0
- Lipopolysaccharide biosynthesis: 16, 0
- Transport, extracellular: 11, 0
- Ubiquinone and other terpenoid-quinone biosynthesis: 11, 0
- Lipopolysaccharide Biosynthesis / Recycling: 10, 0
- Purine metabolism: 8, 0
- Pyrimidine metabolism: 7, 0
- Glycerophospholipid metabolism: 6, 0
- Transport, Inner Membrane: 6, 0
- Transport, Outer Membrane Porin: 5, 0
- Pentose phosphate pathway: 5, 0
- Fatty acid biosynthesis: 5, 0
- Arginine and proline metabolism: 4, 0
- Inorganic Ion Transport and Metabolism: 4, 0
- Streptomycin biosynthesis: 4, 0
- Alternate Carbon Metabolism: 4, 0
- Terpenoid backbone biosynthesis: 4, 0
- Nitrogen metabolism: 4, 0
- Lysine biosynthesis: 3, 0
- Transport, Mitochondrial: 3, 0
- Glutathione metabolism: 3, 0
- One carbon pool by folate: 3, 0
- Amino sugar and nucleotide sugar metabolism: 3, 0
- Starch and sucrose metabolism: 3, 0
- Transport, Outer Membrane: 3, 0
- Peptidoglycan biosynthesis: 3, 0
- Glyoxylate and dicarboxylate metabolism: 3, 0
- Lipid A-core biosynthesis (E. coli K-12): 2, 0
- Riboflavin metabolism: 2, 0
- Fatty Acid Metabolism: 2, 0
- Nicotinate and nicotinamide metabolism: 2, 0
- D-Glutamine and D-glutamate metabolism: 2, 0
- Pyruvate metabolism: 2, 0
- Channel-type facilitator: 2, 0
- Valine, leucine and isoleucine degradation: 2, 0
- superpathway of chorismate metabolism: 2, 0
- Glycine, serine and threonine metabolism: 2, 0
- Carbon fixation in photosynthetic organisms: 2, 0
- Transport, Nuclear: 1, 0
- Lysine degradation: 1, 0
- Fatty acid oxidation: 1, 0
- Fatty acid synthesis: 1, 0
- Fatty Acid Degradation: 1, 0
- Transport, Peroxisomal: 1, 0
- superpathway of ergosterol biosynthesis I: 1, 0
- Thiamine metabolism: 1, 0
- Nucleotide Metabolism: 1, 0
- (aminomethyl)phosphonate degradation: 1, 0
- sedoheptulose bisphosphate bypass: 1, 0
- Cysteine and methionine metabolism: 1, 0
- hydrogen oxidation III (anaerobic, NADP): 1, 0
- Oxidative Phosphorylation: 1, 0
- L-isoleucine degradation I: 1, 0
- Cell wall biosynthesis: 1, 0
- Steroid biosynthesis: 1, 0
- Vitamin B6 metabolism: 1, 0
- Vitamins and Cofactor Biosynthesis: 1, 0
- Alanine, aspartate and glutamate metabolism: 1, 0
- D-Alanine metabolism: 1, 0
- Coenzymes and prosthetic groups: 1, 0
- hydrogen oxidation II (aerobic, NAD): 1, 0
- Propanoate metabolism: 1, 0
- oxalate biosynthesis: 1, 0
- Pantothenate and CoA biosynthesis: 1, 0
- Sterol Metabolism: 1, 0
- Nucleotide Salvage Pathway: 1, 0
- Cysteine Metabolism: 1, 0
- Membrane Lipid Metabolism: 1, 0
- L-leucine degradation I: 1, 0
- Vitamin B12 metabolism: 1, 0
- Cell Envelope Biosynthesis: 1, 0

Biomass reaction GramNegativeBiomass auto biomass: 0.0320248 dGTP + 0.352233 L-Valine + Protein biosynthesis + 0.00309647 GSH + 0.0761465 L-Cysteine + 0.010648 Dianteisoheptadecanoylphosphatidylglycerol + 0.010648 Phosphatidylglycerol dioctadecanoyl + 0.0472019 L-Tryptophan + 0.184355 L-Proline + 0.154519 L-Phenylalanine + 0.200831 L-Asparagine + 0.00309647 NAD + 0.00309647 K+ + 0.219088 L-Glutamate + 0.00309647 Putrescine + 0.0841036 CTP + 0.0250106 Peptidoglycan polymer (n subunits) + DNA replication + 40.1102 ATP + 0.00309647 Tetrahydrofolate + 0.50987 Glycine + 0.00309647 5-Methyltetrahydrofolate + 0.00309647 Co2+ + 0.00309647 Mg + 0.00309647 NADP + 0.179456 L-Serine + 0.0792636 L-Histidine + 0.00309647 Sulfate + 0.00309647 FAD + 0.010648 Dianteisoheptadecanoylphosphatidylethanolamine + 0.427934 L-Alanine + 0.00309647 10-Formyltetrahydrofolate + 0.120677 L-Tyrosine + 0.010648 phosphatidylethanolamine dioctadecanoyl + 0.00309647 Riboflavin + 0.00309647 fe3 + 0.127801 L-Methionine + 0.00309647 Siroheme + 0.211073 L-Threonine + 0.00309647 2-Demethylmenaquinone 8 + 0.00309647 CoA + 0.010648 Diisoheptadecanoylphosphatidylglycerol + 0.241799 L-Isoleucine + 0.00309647 Ca2+ + 0.010648 Anteisoheptadecanoylcardiolipin (B. subtilis) + 0.375389 L-Leucine + 0.200831 L-Aspartate + 0.135407 GTP + 35.5403 H2O + 0.219088 L-Glutamine + 0.246697 L-Arginine + 0.010648 Stearoylcardiolipin (B. subtilis) + RNA transcription + 0.00309647 Spermidine + 0.00309647 Fe2+ + 0.00309647 Calomide + 0.0250106 core oligosaccharide lipid A + 0.00309647 S-Adenosyl-L-methionine + 0.010648 Isoheptadecanoylcardiolipin (B. subtilis) + 0.00309647 Ubiquinone-8 + 0.0250106 Bactoprenyl diphosphate + 0.00309647 Cu2+ + 0.00309647 ACP + 0.0908319 UTP + 0.0320248 dCTP + 0.00309647 Cl- + 0.00309647 TPP + 0.285438 L-Lysine + 0.00309647 Mn2+ + 0.00309647 Menaquinone 8 + 0.00309647 Pyridoxal phosphate + 0.00309647 Heme + 0.00309647 Zn2+ + 0.010648 Diisoheptadecanoylphosphatidylethanolamine => 40 H+ + 0.0250106 Peptidoglycan polymer (n-1 subunits) + Biomass + 0.00309647 Cobinamide + 0.00309647 Dimethylbenzimidazole + 0.484568 PPi + 0.00309647 apo-ACP + 39.9969 Phosphate + 40 ADP